Urea degradation in Rhizophagus irregularis

Class: Nitrogen metabolism. Proteins placed by automatic annotation (unreviewed entries).

Sub-pathway: CO(2) and NH(3) from urea (urease route)
Step 1 of 1: urease (EC 3.5.1.5). Genes: RhiirA4_408647 (A0A2I1H1Z0)
  urea + 2 H2O + H(+) = hydrogencarbonate + 2 NH4(+) [RHEA:20557]
